Clusters of the STRING functional association network
Organism: Pseudomonas fragi

Type II protein secretion system complex: ARQ76584.1, ARQ76585.1, ARQ76586.1, ARQ76587.1, ARQ76588.1, ARQ76589.1, ARQ76590.1, ARQ76591.1
Type IV pilus, and Signal peptide processing: ARQ73397.1, ARQ73398.1, ARQ73399.1, B6D87_21390, ARQ76601.1, ARQ76602.1, ARQ76603.1, ARQ76734.1
Horizontal gene transfer, and Subunit ChlI of Mg-chelatase: dprA, B6D87_00985, ARQ73058.1, ARQ73868.1, ARQ74189.1
Prokaryotic N-terminal methylation motif, and Endodeoxyribonuclease activity, producing 5-phosphomonoesters: ARQ73378.1, pilV, ARQ73380.1, ARQ73381.1, ARQ73382.1
Mixed, incl. Protein secretion by the type II secretion system, and Caspase domain: ARQ75660.1, ARQ75661.1, ARQ75662.1, ARQ75663.1, ARQ75664.1, ARQ75665.1, ARQ75666.1, ARQ75667.1, ARQ75668.1, ARQ75669.1, ARQ75670.1, ARQ75671.1
Mixed, incl. Type II/IV secretion system protein, and Bacterial type II and III secretion system protein: ARQ75663.1, ARQ75664.1, ARQ75665.1, ARQ75666.1, ARQ75667.1, ARQ75668.1, ARQ75670.1
DNA replication, and DNA damage: dnaA, ARQ72690.1, recF, gyrB, polA, rep, dnaG, uvrA, ARQ73189.1, ARQ73190.1, ARQ73266.1, radA, yacG, rapA, mutS, recA, recX, dinB, ARQ73794.1, holB, deaD, topA, ARQ73966.1, lexA, ARQ73972.1, mfd, gyrA, ligA, dnaX, ARQ74438.1, ARQ74473.1, ARQ74474.1, sbcD, ARQ74690.1, ARQ74691.1, uvrB, ARQ75038.1, uvrC, ARQ75334.1, recQ, dnaQ, rnhA, ARQ75565.1, gloB, ARQ75649.1, ARQ75659.1, ARQ75674.1, ARQ75905.1, rnhB, recJ, ARQ76006.1, ARQ76242.1, recD, recB, recC, ARQ76469.1, ARQ76640.1, UvrD
ATP-dependent activity, acting on DNA, and SOS response: dnaA, ARQ72690.1, recF, gyrB, polA, rep, dnaG, uvrA, radA, yacG, rapA, mutS, recA, recX, dinB, ARQ73794.1, deaD, topA, ARQ73966.1, lexA, ARQ73972.1, mfd, gyrA, ligA, ARQ74438.1, ARQ74473.1, ARQ74474.1, sbcD, ARQ74690.1, ARQ74691.1, uvrB, ARQ75038.1, uvrC, ARQ75334.1, recQ, ARQ75649.1, ARQ75659.1, ARQ75674.1, rnhB, recJ, ARQ76242.1, recD, recB, recC, ARQ76469.1, ARQ76640.1, UvrD
Mixed, incl. This presumed protein contains 3 highly conserved polar groups that could form an active site. These are an arginine, glutamate and serine, hence the RES domain. RES is found widely distributed in bacteria, it has about 150 residues in length., and DNA integration: ARQ74983.1, ARQ74984.1, ARQ75645.1, ARQ75646.1, ARQ75647.1, ARQ75648.1, ARQ75650.1, ARQ75651.1, ARQ75652.1, ARQ75653.1, ARQ75654.1, ARQ75655.1, ARQ75656.1, ARQ77005.1, ARQ75657.1, ARQ75658.1, ARQ75676.1, ARQ75677.1, ARQ75678.1, ARQ75679.1, ARQ75680.1, ARQ75681.1
Mostly uncharacterized, incl. This presumed protein contains 3 highly conserved polar groups that could form an active site. These are an arginine, glutamate and serine, hence the RES domain. RES is found widely distributed in bacteria, it has about 150 residues in length., and Single-strand binding protein family: ARQ74983.1, ARQ74984.1, ARQ75645.1, ARQ75646.1, ARQ75647.1, ARQ75648.1, ARQ75650.1, ARQ75651.1, ARQ75652.1, ARQ75653.1, ARQ75654.1, ARQ75655.1, ARQ75656.1, ARQ77005.1, ARQ75657.1, ARQ75658.1, ARQ75677.1
DNA repair, and Bacterial DNA topoisomeraes I ATP-binding domain: ARQ72690.1, polA, rep, uvrA, radA, rapA, mutS, recA, recX, dinB, deaD, topA, ARQ73966.1, lexA, ARQ73972.1, mfd, ligA, ARQ74438.1, ARQ74473.1, ARQ74474.1, sbcD, ARQ74690.1, ARQ74691.1, uvrB, ARQ75038.1, uvrC, ARQ75334.1, recQ, ARQ75659.1, ARQ75674.1, rnhB, recJ, ARQ76242.1, recD, recB, recC, ARQ76640.1, UvrD
Mostly uncharacterized, incl. Single-strand binding protein family, and Arc-like DNA binding domain: ARQ75647.1, ARQ75648.1, ARQ75650.1, ARQ75651.1, ARQ75652.1, ARQ75653.1, ARQ75654.1, ARQ75655.1, ARQ75656.1, ARQ75657.1, ARQ75677.1
Mixed, incl. Single-strand binding protein family, and Cellulose biosynthesis protein BcsQ: ARQ75647.1, ARQ75653.1, ARQ75654.1, ARQ75655.1, ARQ75656.1, ARQ75657.1
SOS response, and ATP-dependent activity, acting on DNA: ARQ72690.1, polA, rep, uvrA, radA, rapA, mutS, recA, recX, dinB, deaD, topA, ARQ73966.1, lexA, ARQ73972.1, mfd, ligA, ARQ74438.1, ARQ74690.1, ARQ74691.1, uvrB, ARQ75038.1, uvrC, ARQ75334.1, recQ, ARQ75659.1, rnhB, ARQ76242.1, ARQ76640.1, UvrD
Mixed, incl. Nucleotide excision repair, and DEAD-like helicases superfamily: ARQ72690.1, polA, rep, uvrA, rapA, mutS, dinB, deaD, topA, ARQ73972.1, mfd, ligA, ARQ74438.1, uvrB, ARQ75038.1, uvrC, ARQ75334.1, recQ, ARQ75659.1, rnhB, ARQ76640.1, UvrD
Mixed, incl. Transposase, and HTH-like domain: ARQ75676.1, ARQ75678.1, ARQ75679.1, ARQ75680.1, ARQ75681.1
Mixed, incl. DEAD-like helicases superfamily, and DNA-directed DNA polymerase: ARQ72690.1, polA, rep, rapA, mutS, dinB, deaD, topA, ARQ73972.1, mfd, ligA, ARQ75038.1, ARQ75334.1, recQ, ARQ75659.1, rnhB, ARQ76640.1
Uncharacterized: ARQ73091.1, ARQ73092.1, ARQ73093.1, ARQ73094.1, ARQ73095.1
Mostly uncharacterized, incl. Flavin containing amine oxidoreductase, and Putative zinc- or iron-chelating domain: ARQ72858.1, ARQ72942.1, ARQ72943.1, ARQ72944.1, ARQ73315.1, ARQ73316.1, ARQ73317.1, tesB, ARQ73319.1, ARQ73607.1, tsaA, ARQ73715.1, ARQ73716.1, ARQ73717.1, rimO, kup, ARQ73975.1, ARQ76941.1, ppnP, ARQ74233.1, ARQ74314.1, ARQ74528.1, ARQ74610.1, ARQ74997.1, ARQ74998.1, B6D87_15005, ARQ75445.1, ARQ75446.1, ARQ75551.1, slyX, ARQ75699.1, ARQ75967.1, ARQ75968.1, ARQ75970.1, ARQ75971.1, ARQ75972.1, hemH, ARQ76126.1, ARQ76127.1, ARQ76128.1, ARQ76129.1, ARQ76130.1, ARQ76131.1, ARQ76132.1, ARQ76133.1, ARQ76134.1, ARQ76135.1, ARQ76136.1, rlmJ
Mostly uncharacterized, incl. RNA modification, and HIT domain: ARQ72942.1, ARQ72943.1, ARQ72944.1, ARQ73315.1, ARQ73316.1, ARQ73317.1, tesB, ARQ73319.1, ARQ73607.1, tsaA, ARQ73715.1, ARQ73716.1, ARQ73717.1, rimO, kup, ppnP, ARQ74233.1, ARQ74528.1, ARQ74610.1, ARQ74997.1, ARQ74998.1, slyX, ARQ75699.1, ARQ75967.1, ARQ75968.1, ARQ75970.1, ARQ75971.1, ARQ75972.1, rlmJ
Mostly uncharacterized, incl. Exonuclease, and Peptidyl-lysine acetylation: ARQ72942.1, ARQ72943.1, ARQ72944.1, tsaA, ARQ73715.1, ARQ73716.1, ARQ73717.1, rimO, kup, ppnP, ARQ74233.1, ARQ74610.1, ARQ74997.1, ARQ74998.1, ARQ75967.1, ARQ75968.1, ARQ75970.1, ARQ75971.1, ARQ75972.1
Mostly uncharacterized, incl. Exonuclease, and X-Pro dipeptidyl-peptidase (S15 family): ARQ72942.1, ARQ72943.1, ARQ72944.1, ppnP, ARQ74233.1, ARQ74997.1, ARQ74998.1, ARQ75967.1, ARQ75968.1, ARQ75970.1, ARQ75971.1, ARQ75972.1
Mixed, incl. CoA-transferase family III, and NADH:flavin oxidoreductase / NADH oxidase family: ARQ75967.1, ARQ75968.1, ARQ75970.1, ARQ75971.1, ARQ75972.1
Mixed, incl. DNA-directed DNA polymerase, and Bacterial DNA topoisomeraes I ATP-binding domain: ARQ72690.1, polA, rep, rapA, mutS, dinB, topA, ligA, ARQ75038.1, ARQ75659.1, rnhB, ARQ76640.1
Mixed, incl. Peptidyl-lysine acetylation, and tRNA (adenine) methyltransferase activity: tsaA, ARQ73715.1, ARQ73716.1, ARQ73717.1, kup
DNA-directed DNA polymerase: ARQ72690.1, polA, mutS, dinB, ARQ75038.1
Mixed, incl. HIT domain, and Histone deacetylase domain: ARQ73315.1, ARQ73316.1, ARQ73317.1, tesB, ARQ73319.1, ARQ73607.1, ARQ74528.1, slyX, ARQ75699.1, rlmJ
Mixed, incl. Histone deacetylase domain, and HI0933-like protein: ARQ73315.1, ARQ73316.1, ARQ73317.1, tesB, ARQ73319.1
Mixed, incl. HIT domain, and rRNA (adenine-N6-)-methyltransferase activity: ARQ73607.1, ARQ74528.1, slyX, ARQ75699.1, rlmJ
Mixed, incl. Flavin containing amine oxidoreductase, and Putative zinc- or iron-chelating domain: ARQ72858.1, ARQ73975.1, ARQ76941.1, ARQ74314.1, ARQ75551.1, hemH, ARQ76126.1, ARQ76127.1, ARQ76128.1, ARQ76129.1, ARQ76130.1, ARQ76131.1, ARQ76132.1, ARQ76133.1, ARQ76134.1, ARQ76135.1, ARQ76136.1
Mixed, incl. Flavin containing amine oxidoreductase, and Response to UV: hemH, ARQ76126.1, ARQ76127.1, ARQ76128.1, ARQ76129.1, ARQ76130.1, ARQ76131.1, ARQ76132.1, ARQ76133.1, ARQ76134.1, ARQ76135.1
Mixed, incl. Flavin containing amine oxidoreductase, and Intramolecular lyase activity: ARQ76131.1, ARQ76132.1, ARQ76133.1, ARQ76134.1, ARQ76135.1
Mixed, incl. L,D-transpeptidase catalytic domain, and NUDIX domain: ARQ73444.1, ARQ73445.1, ARQ73446.1, ARQ76920.1, ARQ73447.1, ARQ73448.1, ARQ74017.1, ARQ74018.1, ARQ74039.1, ARQ74040.1, ARQ74041.1, ARQ74042.1, ARQ74043.1, ARQ75122.1, ARQ75123.1, ARQ75124.1, ARQ75125.1, ARQ75989.1, ARQ75990.1, ARQ75991.1, ARQ75992.1, ARQ75993.1
Mixed, incl. L,D-transpeptidase catalytic domain, and NUDIX domain: ARQ74039.1, ARQ74040.1, ARQ74041.1, ARQ74042.1, ARQ74043.1, ARQ75122.1, ARQ75123.1, ARQ75124.1, ARQ75125.1, ARQ75989.1, ARQ75990.1, ARQ75991.1, ARQ75992.1, ARQ75993.1
L,D-transpeptidase catalytic domain, and NUDIX domain: ARQ74043.1, ARQ75989.1, ARQ75990.1, ARQ75991.1, ARQ75992.1, ARQ75993.1
Mixed, incl. Peptidase family M48, and Single-stranded DNA binding: ARQ73445.1, ARQ73446.1, ARQ76920.1, ARQ73447.1, ARQ73448.1
Mixed, incl. Putative ATP-dependent zinc protease, and Mechanosensitive ion channel: ARQ72986.1, ARQ72987.1, B6D87_06310, ARQ73844.1, ARQ73845.1, ARQ73846.1, ARQ74729.1, ARQ75432.1, ARQ75433.1, ARQ76409.1, ARQ76551.1, nhaP2, ARQ76553.1, selO, hslO, ARQ76646.1, ARQ76647.1, rimK
Mixed, incl. Putative ATP-dependent zinc protease, and Cobalt ion transport: ARQ72986.1, ARQ72987.1, B6D87_06310, ARQ73844.1, ARQ73845.1, ARQ73846.1, ARQ74729.1, hslO, ARQ76646.1, ARQ76647.1, rimK
Mixed, incl. Putative ATP-dependent zinc protease, and ATP-grasp fold, subdomain 1: ARQ72986.1, ARQ72987.1, hslO, ARQ76646.1, ARQ76647.1, rimK
Bacterial DNA topoisomeraes I ATP-binding domain, and 3-5 DNA helicase activity: rep, topA, ligA, ARQ75659.1, ARQ76640.1
